A KEGG organism pathway
Organism: Treponema putidum (Prokaryotes > Bacteria > Spirochaetota > Treponema)
Genes are placed on KEGG's reference pathway by orthology. The organism may not use every step.

Genes:
* JO40_07730: 30S ribosomal protein S1 [K02945]
* JO40_00080: 30S ribosomal protein S2 [K02967]
* JO40_02275: 30S ribosomal protein S3 [K02982]
* JO40_13125: 30S ribosomal protein S4 [K02986]
* JO40_02225: 30S ribosomal protein S5 [K02988]
* JO40_10790: 30S ribosomal protein S6 [K02990]
* JO40_00395: 30S ribosomal protein S7 [K02992]
* JO40_02240: 30S ribosomal protein S8 [K02994]
* JO40_02025: 30S ribosomal protein S9 [K02996]
* JO40_02310: 30S ribosomal protein S10 [K02946]
* JO40_02200: 30S ribosomal protein S11 [K02948]
* JO40_00400: 30S ribosomal protein S12 [K02950]
* JO40_02205: 30S ribosomal protein S13 [K02952]
* JO40_01580: 30S ribosomal protein S15 [K02956]
* rpsP (JO40_06805): 30S ribosomal protein S16 [K02959]
* JO40_02260: 30S ribosomal protein S17 [K02961]
* JO40_10800: 30S ribosomal protein S18 [K02963]
* JO40_02285: 30S ribosomal protein S19 [K02965]
* JO40_10660: 30S ribosomal protein S20 [K02968]
* JO40_01470: 30S ribosomal protein S21 [K02970]
* JO40_00775: 50S ribosomal protein L1 [K02863]
* rplB (JO40_02290): 50S ribosomal protein L2 [K02886]
* JO40_02305: 50S ribosomal protein L3 [K02906]
* JO40_02300: 50S ribosomal protein L4 [K02926]
* JO40_02245: 50S ribosomal protein L5 [K02931]
* JO40_02235: 50S ribosomal protein L6 [K02933]
* rplL (JO40_00765): 50S ribosomal protein L7/L12 [K02935]
* JO40_10805: 50S ribosomal protein L9 [K02939]
* JO40_00770: 50S ribosomal protein L10 [K02864]
* JO40_00780: 50S ribosomal protein L11 [K02867]
* JO40_02020: 50S ribosomal protein L13 [K02871]
* JO40_02255: 50S ribosomal protein L14 [K02874]
* JO40_02215: 50S ribosomal protein L15 [K02876]
* JO40_02270: 50S ribosomal protein L16 [K02878]
* JO40_02190: 50S ribosomal protein L17 [K02879]
* JO40_02230: 50S ribosomal protein L18 [K02881]
* JO40_06785: 50S ribosomal protein L19 [K02884]
* JO40_08820: 50S ribosomal protein L20 [K02887]
* JO40_10445: 50S ribosomal protein L21 [K02888]
* JO40_02280: 50S ribosomal protein L22 [K02890]
* JO40_02295: 50S ribosomal protein L23 [K02892]
* JO40_02250: 50S ribosomal protein L24 [K02895]
* JO40_13005: 50S ribosomal protein L25 [K02897]
* JO40_10455: 50S ribosomal protein L27 [K02899]
* JO40_01895: 50S ribosomal protein L28 [K02902]
* JO40_02265: 50S ribosomal protein L29 [K02904]
* JO40_02220: 50S ribosomal protein L30 [K02907]
* JO40_11775: 50S ribosomal protein L31 [K02909]
* JO40_00620: 50S ribosomal protein L32 [K02911]
* JO40_00800: 50S ribosomal protein L33 [K02913]
* JO40_13240: 50S ribosomal protein L34 [K02914]
* JO40_08815: 50S ribosomal protein L35 [K02916]
* JO40_13430: 16S ribosomal RNA [K01977]
* JO40_02840: 16S ribosomal RNA [K01977]
* JO40_13420: 23S ribosomal RNA [K01980]
* JO40_02830: 23S ribosomal RNA [K01980]
* JO40_02825: 5S ribosomal RNA [K01985]
* JO40_13415: 5S ribosomal RNA [K01985]

Name of this pathway: Ribosome - Treponema putidum
KEGG pathway tpk03010
Class: Genetic Information Processing > Translation
